EMBL GEMs Rugamonas rubra ATCC 43154, a genome-scale metabolic model of Rugamonas rubra ATCC 43154: subsystems with one or two reactions
The model file names no subsystems; reactions are grouped by the subsystem or pathway that their identifiers have in BiGG, VMH, KEGG or MetaCyc, so a group may be only a fragment of its pathway.

- CoA + 3-Oxoadipyl-CoA → Acetyl-CoA + Succinyl-CoA in the cytosol. 3-oxoadipyl-CoA thiolase (EC 2.3.1.174), encoded by WP_093382338.1 or WP_093385587.1.
Subsystem: Benzoate degradation

- 4-Aminobutanal + H2O + NADP+ → 4-Aminobutanoate + 2 H+ + NADPH in the cytosol. 4-Aminobutyraldehyde:NAD+ oxidoreductase (EC 1.2.1.3), encoded by WP_093389505.1 or WP_093391129.1.
Subsystem: Urea cycle and metabolism of amino groups

- 4-Hydroxybenzoate + H+ + NADPH + O2 → H2O + NADP+ + 3,4-Dihydroxybenzoate in the cytosol. 4 hydroxybenzoate NADPHoxygen oxidoreductase  3 hydroxylating (EC 1.14.13.33), no gene assigned.
Subsystem: Aromatic Compounds Degradation, B Ketoadipate pathway

- N-Acetyl-D-glucosamine 6-phosphate ⇌ N-Acetyl-D-glucosamine 1-phosphate in the cytosol. Phosphoacetylglucosamine mutase (EC 5.4.2.3), no gene assigned.
Subsystem: Aminosugars metabolism

- (S)-2-Acetolactate + H+ → CO2 + R Acetoin in the cytosol. Acetolactate decarboxylase (EC 4.1.1.5), no gene assigned.
Subsystem: Carbohydrate Metabolism

- Acyl carrier protein + H2O → Apoprotein + H+ + Pantetheine 4'-phosphate in the cytosol. [acyl-carrier-protein] phosphodiesterase (EC 3.1.4.14), encoded by WP_093384546.1.
Subsystem: Vitamins & Cofactor Biosynthesis

- Adenosine + GTP → AMP + GDP + H+ in the cytosol. Adenosine kinase, encoded by WP_093382592.1.
- Adenosine + DGTP → AMP + DGDP + H+ in the cytosol. Adenosine kinase, encoded by WP_093382592.1.
Subsystem: Purine synthesis

- 5-amino-1-(5-phospho-D-ribosyl)imidazole + H2O → 4-Amino-5-hydroxymethyl-2-methylpyrimidine + Glycolaldehyde + 0.5 O2 + Phosphate in the cytosol. 4 amino 5 hydroxymethyl 2 methylpyrimidine synthetase, no gene assigned.
Subsystem: Coenzymes and prosthetic groups

- 5-amino-1-(5-phospho-D-ribosyl)imidazole + CO2 ⇌ 5-amino-1-(5-phospho-D-ribosyl)imidazole-4-carboxylate + H+ in the cytosol. Phosphoribosylaminoimidazole carboxylase (EC 4.1.1.21), encoded by WP_093382034.1.
Subsystem: IMP Biosynthesis

- NAD+ + Dihydrolipoamide → H+ + NADH + Lipoamide in the cytosol. Pyruvate dehydrogenase (dihydrolipoamide dehydrogenase) reversible (EC 1.8.1.4), encoded by WP_093388059.1.
- 2-Oxoglutarate + H+ + Lipoamide ⇌ CO2 + S Succinyldihydrolipoamide in the cytosol. Oxoglutarate dehydrogenase (lipoamide) (EC 1.2.4.2), encoded by WP_093388054.1.
Subsystem: TCA cycle

- D-Glyceraldehyde + H+ + NADPH → Glycerol + NADP+ in the cytosol. Alcohol dehydrogenase  glycerol  NADP (EC 1.1.1.72), encoded by WP_093384677.1.
- D-Glyceraldehyde + H2O + NAD+ → (R)-Glycerate + 2 H+ + NADH in the cytosol. D-Glyceraldehyde dehydrogenase (EC 1.2.1.3), encoded by WP_093388309.1 or WP_093388616.1 or WP_093389505.1 or WP_093391129.1.
Subsystem: Glycerolipid metabolism

- H2O + NAD+ + Indole 3 acetaldehyde → 2 H+ + NADH + Indole 3 acetate in the cytosol. Aldehyde dehydrogenase (indole-3-acetaldehyde, NAD) (EC 1.2.1.3), encoded by WP_093388616.1.
- 2-Oxoglutarate + L-Tryptophan ⇌ L-Glutamate + Indolepyruvate in the cytosol. Tryptophan transaminase (EC 2.6.1.27), encoded by WP_093387185.1 or WP_093387190.1 or WP_093387580.1 or WP_093388664.1 or WP_093389329.1.
Subsystem: Tryptophan metabolism

- 2-Demethylmenaquinone 8 + S-Adenosyl-L-methionine + H+ → S-Adenosyl-L-homocysteine + Menaquinol 8 in the cytosol. S-adenosylmethione:2-demthylmenaquinone methyltransferase (menaquinone 8), encoded by WP_093388262.1.
Subsystem: Ubiquinone Biosynthesis

- 199 H2O + Amylose (n=300 repeat units, alpha-1,4-glc) → 100 D-Glucose + 100 Maltose in the extracellular space. Amylose hydrolysis by alpha-1,4-amylase, encoded by WP_093385009.1.
Subsystem: Starch metabolism

- Beta-Alanine + Pyruvate ⇌ L-Alanine + Malonate semialdehyde in the cytosol. B alanine pyruvate aminotransferase (EC 2.6.1.18), no gene assigned.
Subsystem: beta-Alanine metabolism

- L-Arginine + H2O → Ornithine + Urea in the cytosol. Arginase (EC 3.5.3.1), encoded by WP_093388325.1 or WP_093389396.1.
Subsystem: Urea cycle/amino group metabolism

- Betaine aldehyde + H2O + NAD+ → Glycine betaine + 2 H+ + NADH in the cytosol. Betaine-aldehyde dehydrogenase (EC 1.2.1.8), no gene assigned.
- Hydrogen sulfide + L-Serine → L-Cysteine + H2O in the cytosol. L-cysteine (EC 4.2.1.22), encoded by WP_093390179.1.
Subsystem: Glycine, serine and threonine metabolism

- Phosphate + Cellobiose ⇌ D-Glucose 1-phosphate + D-Glucose in the cytosol. Cellobiose phosphorylase (EC 2.4.1.20), encoded by WP_093390854.1.
Subsystem: Cellulose Metabolism

- ATP [cytosol] + H2O [cytosol] + Choline sulfate [periplasm] → ADP [cytosol] + H+ [cytosol] + Phosphate [cytosol] + Choline sulfate [cytosol]. Choline sulfate ABC transporter, no gene assigned.
Subsystem: Transport, ABC system

- H2O + Choline sulfate → Choline + H+ + Sulfate in the cytosol. CHOLINE-SULFATASE-RXN (EC 3.1.6.6), encoded by WP_093391335.1.
Subsystem: Alternate Carbon and Nitrogen source, Amines and Polyamines Metabolism

- Cyanate [extracellular space] + H+ [extracellular space] → Cyanate [cytosol] + H+ [cytosol]. Cyanate transport via proton symport, no gene assigned.
- H+ [extracellular space] + Phenylpropanoate [extracellular space] ⇌ H+ [cytosol] + Phenylpropanoate [cytosol]. 3-phenylpropionate transport via proton symport, reversible, encoded by WP_093390375.1.
Subsystem: Putative Transporters

- 2 H2O + Cyanophycin (multi-Larginyl-poli [L--aspartic acid]) polimer (n+2) → L-Arginine + L-Aspartate + Cyanophycin (multi-Larginyl-poli [L--aspartic acid]) polimer (n) in the cytosol. Cyanophycinase, no gene assigned.
- L-Arginine + L-Aspartate + 2 ATP + Cyanophycin (multi-Larginyl-poli [L--aspartic acid]) polimer (n) → 2 ADP + 2 H+ + 2 Phosphate + Cyanophycin (multi-Larginyl-poli [L--aspartic acid]) polimer (n+2) in the cytosol. Cyanophycin sinthetase, encoded by WP_093387999.1.
Subsystem: cyanophycin metabolism

- 2-Dehydro-3-deoxy-D-gluconate [extracellular space] + H+ [extracellular space] ⇌ 2-Dehydro-3-deoxy-D-gluconate [cytosol] + H+ [cytosol]. 2-dehydro-3-deoxy-D-gluconate transport via proton symport, reversible, no gene assigned.
Subsystem: Secondary transporters

- Dihydroneopterin → Glycolaldehyde + 2 Amino 4 hydroxy 6 hydroxymethyl 7 8 dihydropteridine in the cytosol. Dihydroneopterin aldolase, no gene assigned.
- 4-Aminobenzoate + 2 Amino 4 hydroxy 6 hydroxymethyl 7 8 dihydropteridine → Dihydropteroate + H2O in the cytosol. Dihydropteroate synthase, encoded by WP_093388580.1.
Subsystem: Folate biosynthesis

- CoA + 2 H2O + 1,2-Dihydroxy-1,2-dihydrophenylacetyl-CoA → (3S)-3-Hydroxyadipyl-CoA + Acetyl-CoA + H+ + H2 in the cytosol. 1,2-Dihydroxy-1,2-dihydrophenylacetyl-CoA Hydratase/Isomerase/Ketothiolase complex, encoded by WP_093382327.1 and WP_093382338.1 and WP_093382353.1.
Subsystem: Phenylacetyl-CoA pathway

- GTP + 3 H2O → Formate + 2 H+ + Diphosphate + 2 5 Diamino 6 hydroxy 4 5 phosphoribosylamino pyrimidine in the cytosol. GTP cyclohydrolase II, encoded by WP_093388341.1 or WP_093390671.1.
- H+ + H2O + 2 5 Diamino 6 hydroxy 4 5 phosphoribosylamino pyrimidine → 5-Amino-6-(5'-phosphoribosylamino)uracil + Ammonium in the cytosol. Diaminohydroxyphosphoribosylaminopyrimidine deaminase, encoded by WP_093388338.1.
Subsystem: Riboflavin metabolism

- 3 H+ + Malonyl-CoA + 2 NADPH + Octadecanoate (n-C18:0) → CO2 + CoA + H2O + 2 NADP+ + Arachidic acid in the cytosol. FAS200, no gene assigned.
- H2O + Phosphatidyl 1D myo inositol → 1,2-Diacyl-sn-glycerol (dihexadecanoyl, n-C16:0) + H+ + 1D-myo-Inositol 1-phosphate in the cytosol. PLCD, encoded by WP_093389386.1.
Subsystem: Fatty Acid Metabolism

- 3 H+ + Malonyl-[acyl-carrier protein] + 2 NADPH + Octadecanoyl-ACP (n-C18:0ACP) → Acyl carrier protein + CO2 + H2O + 2 NADP+ + Eicosanoyl-ACP (n-C20:0) in the cytosol. Fatty acid biosynthesis (n-C20:0), no gene assigned.
Subsystem: Fatty acid synthesis

- D-Fructose 1-phosphate ⇌ Dihydroxyacetone phosphate + D-Glyceraldehyde in the cytosol. D Fructose 1 phosphate D glyceraldehyde 3 phosphate lyase (EC 4.1.2.13), encoded by WP_093382033.1.
- GTP + H+ + D-Mannose 1-phosphate → GDP-D-mannose + Diphosphate in the cytosol. Mannose 1 phosphate guanylyltransferase (EC 2.7.7.13), encoded by WP_093386413.1 or WP_093388187.1.
Subsystem: Fructose and mannose metabolism

- Formate + NAD+ → CO2 + NADH in the cytosol. Formate dehydrogenase (EC 1.2.1.2), encoded by WP_093390800.1 and WP_093390803.1.
Subsystem: Methane metabolism

- CO2 + H+ + Ferredoxin (reduced form 4:2) → Formate + Ferredoxin (oxidized form 4:2) in the cytosol. Formate Dehydrogenase(Ferredoxin dependent), encoded by WP_093385033.1.
- H+ + 5,10-Methylenetetrahydrofolate + 2 NADH + Ferredoxin (oxidized form 4:2) ⇌ 5-Methyltetrahydrofolate + 2 NAD+ + Ferredoxin (reduced form 4:2) in the cytosol. 5,10-methylenetetrahydrofolate reductase (Ferredoxin) Electron bifurcating, no gene assigned.
Subsystem: Wood Ljungadhl Pathway

- 2 Fe3+ [extracellular space] + Ubiquinol [cytosol] → 2 Fe2+ [extracellular space] + 2 H+ [extracellular space] + Ubiquinone [cytosol]. Quinon:iron(III) oxidoreductase, no gene assigned.
- 3 H+ [cytosol] + NADH [cytosol] + Ubiquinone [cytosol] → NAD+ [cytosol] + 2 H+ [extracellular space] + Ubiquinol [cytosol]. NADH dehydrogenase, encoded by WP_093389567.1.
Subsystem: Energy Metabolism

- FMN + H+ + NADPH → NADP+ + Flavin mononucleotide reduced in the cytosol. FMN reductase  NADPH dependent, no gene assigned.
- 2 H+ [cytosol] + Nitrate [cytosol] + Menaquinol 7 [cytosol] → H2O [cytosol] + Nitrite [cytosol] + 2 H+ [extracellular space] + Menaquinone 7 [cytosol]. Nitrate reductase, no gene assigned.
Subsystem: Membrane bioenergetics

- H+ + NADP+ + 2 Reduced ferredoxin ⇌ NADPH + 2 Oxidized ferredoxin in the cytosol. Ferredoxin---NADP+ reductase (EC 1.18.1.2), no gene assigned.
Subsystem: Photosynthesis

- FAD [cytosol] + D-Gluconate [periplasm] ⇌ FADH2 [cytosol] + 2-Dehydro-D-gluconate [periplasm]. GADktpp (EC 1.1.99.3), encoded by WP_093388454.1 and WP_093388487.1.
Subsystem: Glycolysis

- Alpha-D-Galactose 1-phosphate + H+ + UTP ⇌ Diphosphate + UDPgalactose in the cytosol. Galactose 1 phosphate uridylyltransferase (EC 2.7.7.64), no gene assigned.
Subsystem: Galactose metabolism

- 1124 H2O + Glycogen (n=1500 repeat units) (glc alpha 1,4/6 glc) → 750 D-Glucose + 375 Maltose in the extracellular space. Glycogen hydrolysis by samylases, encoded by WP_093385009.1.
Subsystem: Glycogen Metabolism

- (R)-S-Lactoylglutathione ⇌ Reduced glutathione + Methylglyoxal in the cytosol. Glyoxalase I; Ni-dependent (EC 4.4.1.5), encoded by WP_093389004.1.
- ATP + D-Ribulose 5-phosphate → ADP + H+ + D-Ribulose 1,5-bisphosphate in the cytosol. Phosphoribulokinase (EC 2.7.1.19), encoded by WP_093388989.1.
Subsystem: Calvin cycle/Pentose phosphate pathway

- 2 Reduced glutathione + Hydrogen peroxide → Oxidized glutathione + 2 H2O in the cytosol. Glutathione peridoxase (EC 1.11.1.9), encoded by WP_093385758.1 or WP_093388128.1.
- ATP + 2 H2O + 5-Oxoproline → ADP + L-Glutamate + H+ + Phosphate in the cytosol. 5-Oxoproline amidohydrolase (ATP-hydrolysing) (ir) (EC 3.5.2.9), encoded by WP_093390320.1.
Subsystem: Glutathione metabolism

- Hydroxymethylglutaryl CoA → Acetoacetate + Acetyl-CoA in the cytosol. Hydroxymethylglutaryl-CoA lyase (EC 4.1.3.4), encoded by WP_093389227.1.
Subsystem: Terpenoid backbone biosynthesis

- H2O + Maltose → 2 D-Glucose in the cytosol. Alpha glucosidase (EC 3.2.1.20), encoded by WP_093385179.1.
- Maltose + Phosphate → D-Glucose + Beta D Glucose 1 phosphate in the cytosol. Maltose phosphorylase (EC 2.4.1.8), encoded by WP_093385494.1.
Subsystem: Starch and sucrose metabolism

- H+ + H2O + 5-Methylcytosine ⇌ Ammonium + Thymine in the cytosol. 5-Methylcytosine aminohydrolase (EC 3.5.4.1), encoded by WP_093389719.1.
Subsystem: Nucleotide Metabolism

- 2-C-methyl-D-erythritol 2,4-cyclodiphosphate + H+ → 1-hydroxy-2-methyl-2-(E)-butenyl 4-diphosphate + H2O in the cytosol. 2C-methyl-D-erythritol 2,4 cyclodiphosphate dehydratase, encoded by WP_093389469.1.
Subsystem: Polyprenyl Metabolism

- CoA + NAD+ + Propanal ⇌ H+ + NADH + Propanoyl-CoA in the cytosol. Methylmalonate-semialdehyde dehydrogenase (propanol) (EC 1.2.1.87), encoded by WP_093387705.1.
Subsystem: 1 2 Propanediol Catabolism

- CoA + Malonate semialdehyde + NAD+ → Acetyl-CoA + CO2 + NADH in the cytosol. Methylmalonate-semialdehyde dehydrogenase (malonic semialdehyde) (EC 1.2.1.27), encoded by WP_093387705.1 or WP_093389358.1.
Subsystem: Inositol Metabolism

- CoA + NAD+ + (S)-Methylmalonate semialdehyde → CO2 + NADH + Propanoyl-CoA in the cytosol. (S)-Methylmalonate semialdehyde:NAD+ oxidoreductase (CoA-propanoylating) (EC 1.2.1.27), encoded by WP_093386697.1 or WP_093389358.1.
Subsystem: Propanoate metabolism

- H+ + Ammonia ⇌ Ammonium in the cytosol. Ammomnium proton dissociation, spontaneous (no gene).
Subsystem: Other

- ATP + H2O → ADP + H+ + Phosphate in the cytosol. Nucleoside-triphosphatase (ATP) (EC 3.6.4.9), encoded by WP_093385419.1 or WP_093388579.1 or WP_093391004.1 or WP_093391092.1.
- ATP + H2O → ADP + H+ + Phosphate in the cytosol. ATP maintenance requirement (EC 3.6.1.15, 3.6.1.3, 3.6.1.5), spontaneous (no gene).
Subsystem: Biomass and maintenance functions

- H+ + Pyruvate + Lipoamide → CO2 + S-Acetyldihydrolipoamide in the cytosol. Pyruvate dehydrogenase (lipoamide) (EC 1.2.4.1), encoded by WP_093384855.1.
- CoA + S-Acetyldihydrolipoamide ⇌ Acetyl-CoA + Dihydrolipoamide in the cytosol. Pyruvate dehydrogenase (dihydrolipoamide) reversible (EC 2.3.1.12), no gene assigned.
Subsystem: Gluconeogenesis

- H2 + O2 + Phenylacetyl-CoA → 1,2-Dihydroxy-1,2-dihydrophenylacetyl-CoA in the cytosol. Phenylacetyl-CoA oxygenase/reductase, encoded by WP_093382314.1 and WP_093382317.1 and WP_093382319.1 and WP_093382322.1 and WP_093382324.1.
Subsystem: Phenylalanine metabolism

- ATP + Diphosphate → ADP + Inorganic triphosphate in the cytosol. Polyphosphate kinase, encoded by WP_093385763.1 or WP_093388564.1.
- ATP + Phosphate → ADP + Diphosphate in the cytosol. Polyphosphate kinase, encoded by WP_093385763.1.
Subsystem: Respiration

- O2 + Pyridoxine → Hydrogen peroxide + Pyridoxal in the cytosol. Pyridoxine oxidase (EC 1.4.3.5), encoded by WP_093382061.1 or WP_093390319.1.
Subsystem: Vitamin B6 metabolism

- 2 Hydrogen peroxide + Pyridoxamine → 2 H2O + Ammonium + 0.5 O2 + Pyridoxal in the cytosol. Pyridoxal oxidase (EC 1.4.3.5), encoded by WP_093382061.1.
Subsystem: Pyridoxine Metabolism

- O2 + D-Ribulose 1,5-bisphosphate → 2-Phosphoglycolate + 3-Phospho-D-glycerate + 2 H+ in the cytosol. Ribulose-bisphosphate carboxylase (EC 4.1.1.39), no gene assigned.
Subsystem: Carbon fixation

- H+ + NADPH + Succinyl-CoA ⇌ CoA + NADP+ + Succinic semialdehyde in the cytosol. Succinyl-coA reductase (NADPH) (EC 1.2.1.76), encoded by WP_093391265.1.
Subsystem: Oxidoreduction of electron transfer metabolites

- ATP [cytosol] + H2O [cytosol] + Succinate [extracellular space] → ADP [cytosol] + H+ [cytosol] + Phosphate [cytosol] + Succinate [cytosol]. Succinate transport via ABC system, encoded by WP_093382828.1.
Subsystem: SUCC transport

- ATP [cytosol] + H2O [cytosol] + Sucrose [extracellular space] → ADP [cytosol] + H+ [cytosol] + Phosphate [cytosol] + Sucrose [cytosol]. Sucrose transport in via ABC transport, no gene assigned.
Subsystem: SUC transport

- Hydrogen peroxide + Reduced thioredoxin → 2 H2O + Oxidized thioredoxin in the cytosol. Hydrogen peroxide reductase (thioredoxin) (EC 1.11.1.16), encoded by (WP_093382153.1 and WP_093388103.1) or (WP_093384018.1 and WP_093388103.1).
Subsystem: Cofactor and Prosthetic Group Metabolism

- ATP [cytosol] + H2O [cytosol] + L-Threonine [extracellular space] → ADP [cytosol] + H+ [cytosol] + Phosphate [cytosol] + L-Threonine [cytosol]. L-threonine transport via ABC system, encoded by WP_093384056.1 and WP_093384721.1 and WP_093384872.1 and WP_093385157.1 and WP_093390355.1.
Subsystem: ATP-driven transport

- 2 H+ + H2O + Urea → CO2 + 2 Ammonium in the cytosol. Urease (EC 3.5.1.5), encoded by WP_093389809.1 and WP_093389810.1 and WP_093389811.1.
Subsystem: UREA CYCLE

- 2 H2O + O2 + Urate → Allantoin + CO2 + Hydrogen peroxide in the cytosol. Uricase (EC 1.7.3.3), encoded by WP_093388284.1.
Subsystem: Nucleotides and nucleic acids